One subsystem of YL32 (AGStecher/OMM12-Resource), a genome-scale metabolic model of Enterocloster clostridioformis: 30 reactions and 12 genes.

1. Adenosine 5'-monophosphate phosphohydrolase, EC 3.1.3.5
   H2O + AMP => Phosphate + Adenosine  (cytosol)
   Genes: QQR00156_1
   KEGG R00183; MetaNetX MNXR102037

2. Adenosine aminohydrolase, EC 3.5.4.4
   H2O + H+ + Adenosine => NH3 + Inosine  (cytosol)
   KEGG R01560; MetaNetX MNXR95432

3. inosine:phosphate alpha-D-ribosyltransferase, EC 2.4.2.1
   Phosphate + Inosine <=> Ribose 1-phosphate + HYXN  (cytosol)
   Genes: QQR00515_1 or QQR03490_1
   KEGG R01863; MetaNetX MNXR103347

4. hypoxanthine:NAD+ oxidoreductase, EC 1.17.1.4, 1.1.1.204
   H2O + NAD + HYXN <=> H+ + NADH + XAN  (cytosol)
   Genes: (QQQ99316_1 or QQQ99496_1 or QQQ99824_1 or QQR01569_1 or QQR02500_1) and (QQQ99317_1 or QQQ99823_1 or QQR03244_1)
   KEGG R01768; MetaNetX MNXR100747

5. xanthine:NAD+ oxidoreductase, EC 1.17.1.4, 1.1.1.204
   H2O + NAD + XAN <=> H+ + NADH + Urate  (cytosol)
   Genes: (QQQ99316_1 or QQQ99496_1 or QQQ99824_1 or QQR01569_1 or QQR02500_1) and (QQQ99317_1 or QQQ99823_1 or QQR03244_1)
   KEGG R02103; MetaNetX MNXR105225

6. Deoxyinosine:orthophosphate ribosyltransferase, EC 2.4.2.2, 2.4.2.4
   Phosphate + Deoxyinosine <=> HYXN + deoxyribose-1-phosphate  (cytosol)
   Genes: QQQ99938_1 or QQR00515_1 or QQR03490_1
   KEGG R02748; MetaNetX MNXR103348

7. Deoxyguanosine:orthophosphate ribosyltransferase, EC 2.4.2.2, 2.4.2.4
   Phosphate + Deoxyguanosine <=> Guanine + deoxyribose-1-phosphate  (cytosol)
   Genes: QQQ99938_1 or QQR00515_1 or QQR03490_1
   KEGG R01969; MetaNetX MNXR103346

8. guanosine:phosphate alpha-D-ribosyltransferase, EC 2.4.2.1
   Phosphate + Guanosine <=> Ribose 1-phosphate + Guanine  (cytosol)
   Genes: QQR00515_1 or QQR03490_1
   KEGG R02147; MetaNetX MNXR103345

9. Adenosine:phosphate alpha-D-ribosyltransferase, EC 2.4.2.1
   Phosphate + Adenosine <=> Adenine + Ribose 1-phosphate  (cytosol)
   Genes: QQR00515_1 or QQR03490_1
   KEGG R01561; MetaNetX MNXR103343

10. Deoxyadenosine:orthophosphate ribosyltransferase, EC 2.4.2.1
   Phosphate + Deoxyadenosine <=> Adenine + deoxyribose-1-phosphate  (cytosol)
   Genes: QQR00515_1 or QQR03490_1
   KEGG R02557; MetaNetX MNXR103344

11. deoxyuridine:orthophosphate 2-deoxy-D-ribosyltransferase, EC 2.4.2.2, 2.4.2.4
   Phosphate + Deoxyuridine <=> Uracil + deoxyribose-1-phosphate  (cytosol)
   Genes: QQQ99938_1 or QQR00515_1 or QQR03490_1
   KEGG R02484; MetaNetX MNXR97818

12. purine-nucleoside:phosphate ribosyltransferase, EC 2.4.2.1
   Phosphate + Nebularine <=> Ribose 1-phosphate + Purine  (cytosol)
   Genes: QQR00515_1 or QQR03490_1
   KEGG R08368; MetaNetX MNXR103350

13. Cytidine-5'-monophosphate phosphohydrolase, EC 3.1.3.5
   H2O + CMP => Phosphate + Cytidine  (cytosol)
   Genes: QQR00156_1
   KEGG R00511; MetaNetX MNXR102034

14. Uridine 5'-monophosphate phosphohydrolase, EC 3.1.3.5
   H2O + UMP => Phosphate + Uridine  (cytosol)
   Genes: QQR00156_1
   KEGG R00963; MetaNetX MNXR102032

15. Inosine 5'-monophosphate phosphohydrolase, EC 3.1.3.5
   H2O + IMP => Phosphate + Inosine  (cytosol)
   Genes: QQR00156_1
   KEGG R01126; MetaNetX MNXR102030

16. Guanosine 5'-monophosphate phosphohydrolase, EC 3.1.3.5
   H2O + GMP => Phosphate + Guanosine  (cytosol)
   Genes: QQR00156_1
   KEGG R01227; MetaNetX MNXR100381

17. Thymidylate 5'-phosphohydrolase, EC 3.1.3.5
   H2O + dTMP => Phosphate + Thymidine  (cytosol)
   Genes: QQR00156_1
   KEGG R01569; MetaNetX MNXR102035

18. 2'-Deoxycytidine 5'-monophosphate phosphohydrolase, EC 3.1.3.5
   H2O + dCMP => Phosphate + Deoxycytidine  (cytosol)
   Genes: QQR00156_1
   KEGG R01664; MetaNetX MNXR102033

19. 2'-Deoxyguanosine 5'-monophosphate phosphohydrolase, EC 3.1.3.5
   H2O + dGMP => Phosphate + Deoxyguanosine  (cytosol)
   Genes: QQR00156_1
   KEGG R01968; MetaNetX MNXR102038

20. 2'-Deoxyadenosine 5'-monophosphate phosphohydrolase, EC 3.1.3.5
   H2O + dAMP => Phosphate + Deoxyadenosine  (cytosol)
   Genes: QQR00156_1
   KEGG R02088; MetaNetX MNXR102036

21. Deoxyadenosine aminohydrolase, EC 3.5.4.4
   H2O + H+ + Deoxyadenosine => NH3 + Deoxyinosine  (cytosol)
   KEGG R02556; MetaNetX MNXR97076

22. 2'-Deoxyuridine 5'-monophosphate phosphohydrolase, EC 3.1.3.5
   H2O + dUMP => Phosphate + Deoxyuridine  (cytosol)
   Genes: QQR00156_1
   KEGG R02102; MetaNetX MNXR102028

23. Nicotinamide ribonucleotide phosphohydrolase, EC 3.1.3.5
   H2O + Nicotinamide ribonucleotide => Phosphate + N-Ribosylnicotinamide  (cytosol)
   Genes: QQR00156_1
   KEGG R02323; MetaNetX MNXR101970

24. N-Ribosylnicotinamide:orthophosphate ribosyltransferase, EC 2.4.2.1
   Phosphate + N-Ribosylnicotinamide => H+ + Ribose 1-phosphate + Nicotinamide  (cytosol)
   Genes: QQR00515_1 or QQR03490_1
   KEGG R02294; MetaNetX MNXR103048

25. Xanthosine 5'-phosphate phosphohydrolase, EC 3.1.3.5
   H2O + XMP => Phosphate + Xanthosine  (cytosol)
   Genes: QQR00156_1
   KEGG R02719; MetaNetX MNXR102029

26. Xanthosine:orthophosphate ribosyltransferase, EC 2.4.2.1
   Phosphate + Xanthosine => Ribose 1-phosphate + XAN  (cytosol)
   Genes: QQR00515_1 or QQR03490_1
   KEGG R02297; MetaNetX MNXR103349

27. Nicotinate D-ribonucleotide phosphohydrolase, EC 3.1.3.5
   H2O + Nicotinate ribonucleotide => Phosphate + Nicotinate D-ribonucleoside  (cytosol)
   Genes: QQR00156_1
   KEGG R03346; MetaNetX MNXR102027

28. Nicotinate D-ribonucleoside:orthophosphate ribosyltransferase, EC 2.4.2.1
   Phosphate + Nicotinate D-ribonucleoside => H+ + Ribose 1-phosphate + Niacin  (cytosol)
   Genes: QQR00515_1 or QQR03490_1
   KEGG R02295; MetaNetX MNXR102011

29. 5'-ribonucleotide phosphohydrolase, EC 3.1.3.5
   H2O + 5'-Ribonucleotide => Phosphate + H+ + Ribonucleoside  (cytosol)
   Genes: QQR00156_1
   KEGG R07297; MetaNetX MNXR110972

30. 5'-nucleotidase (dIMP), EC 3.1.3.5
   H2O + dIMP => Phosphate + Deoxyinosine  (cytosol)
   Genes: QQR00156_1

Subsystem: adenosine nucleotides degradation II